Calvin cycle in Gossypium anomalum

Class: Carbohydrate biosynthesis. Proteins placed by automatic annotation (unreviewed entries).

Member: phosphoribulokinase (EC 2.7.1.19). Genes: CXB51_032847 (A0A8J5Y6I1), CXB51_007707 (A0A8J6D985)
  D-ribulose 5-phosphate + ATP = D-ribulose 1,5-bisphosphate + ADP + H(+) [RHEA:19365]
